L-alanine degradation via transaminase pathway in Oryzias melastigma

Class: Amino-acid degradation. Proteins placed by automatic annotation (unreviewed entries).

Sub-pathway: pyruvate from L-alanine
Step 1 of 1: alanine transaminase (EC 2.6.1.2). Genes: ENSOMEG00000005652.1 (A0A3B3BFQ8), ENSOMEG00000009590.1 (A0A3B3BUA7), ENSOMEG00000015208.1 (A0A3B3C708), ENSOMEG00000012954.1 (A0A3B3DGW0)
  L-alanine + 2-oxoglutarate = pyruvate + L-glutamate [RHEA:19453]
